A KEGG organism pathway
Organism: Odocoileus virginianus (white-tailed deer) (Eukaryotes > Animals > Mammals > Artiodactyla)
Genes are placed on KEGG's reference pathway by orthology. The organism may not use every step.

Interactions and regulation (reference wiring, genes placed by orthology)
- PTPRC activates LCK and FYN by dephosphorylation.
- FYN activates LCK and ZAP70 by phosphorylation.
- LCK activates ZAP70 by phosphorylation.
- ZAP70 binds CD247 and DLG1.
- ZAP70 activates MAPK14 group (MAPK14, MAPK13, MAPK11, MAPK12), LAT and LCP2 by phosphorylation.
- CD247 binds FYN (phosphorylation).
- DLG1 binds MAPK14 group.
- MAPK14 group indirectly activates NFATC2/NFATC1/NFATC3.
- NFATC2/NFATC1/NFATC3 induces expression of IL2, IL4, IL5, IL10, IFNG, CSF2, TNF and CDK4.
- LAT binds GRAP2.
- GRAP2 binds LCP2.
- CD4/CD8A/CD8B binds LCK.
- CD3E binds FYN (phosphorylation).
- CBLB inhibits LCK and FYN by ubiquitination.
- CBLB inhibits ZAP70 by ubiquitination.
- NCK1 binds LCP2.
- NCK1 activates PAK1 group (PAK1, PAK2, PAK3, PAK5, PAK6) by phosphorylation.
- GRB2 binds LAT.
- GRB2 activates SOS2/SOS1.
- SOS2/SOS1 activates RASGRP1.
- RASGRP1 activates HRAS/KRAS/NRAS.
- HRAS/KRAS/NRAS acts indirectly on FOS/JUN.
- HRAS/KRAS/NRAS activates RAF1.
- RAF1 activates MAP2K1/MAP2K2 by phosphorylation.
- MAP2K1/MAP2K2 activates MAPK3/MAPK1/110134021 [ERK] by phosphorylation.
- MAPK3/MAPK1/110134021 [ERK] activates FOS/JUN by phosphorylation.
- FOS/JUN induces expression of IL2, IL4, IL5, IL10, IFNG, CSF2, TNF and CDK4.
- ITK/TEC binds LCP2.
- ITK/TEC activates VAV3/VAV2/VAV1 and PLCG1 by phosphorylation.
- VAV3/VAV2/VAV1 binds LCP2.
- VAV3/VAV2/VAV1 activates CDC42/RHOA.
- PLCG1 binds LCP2 and LAT.
- PLCG1 is linked to PRKCQ and RASGRP1 via Diacylglycerol.
- PLCG1 activates D-myo-Inositol 1,4,5-trisphosphate.
- PRKCQ activates MAP3K7.
- PRKCQ activates CARD11 by phosphorylation.
- MAP3K7 activates IKBKB by phosphorylation.
- IKBKB phosphorylates NFKBIB/NFKBIA.
- NFKBIB/NFKBIA dissociates from NFKB1/RELA.
- NFKB1/RELA induces expression of IL2, IL4, IL5, IL10, IFNG, CSF2, TNF and CDK4.
- Calcium cation activates PPP3CA group (PPP3CA, PPP3CB, PPP3CC, PPP3R2, PPP3R1).
- PPP3CA group activates NFATC2/NFATC1/NFATC3 by dephosphorylation.
- PTPN6/PTPN11/110124975 [PTPN11] binds PDCD1 and CTLA4.
- PTPN6/PTPN11/110124975 [PTPN11] inhibits ZAP70, CD247 and PIK3CA group (PIK3CA, PIK3CD, PIK3R3, PIK3R2, PIK3R1) by dephosphorylation.
- PDCD1 activates PPP2CB group (PPP2CB, PPP2CA, PPP2R1B, PPP2R1A, PPP2R2A, PPP2R2C, PPP2R2B, PPP2R3C, PPP2R3A, PPP2R3B, PPP2R5B, PPP2R5A, PPP2R5C, PPP2R5D, PPP2R5E).
- PPP2CB group inhibits AKT1/AKT3/AKT2 by dephosphorylation.
- AKT1/AKT3/AKT2 inhibits GSK3B by phosphorylation.
- AKT1/AKT3/AKT2 activates MAP3K8 by phosphorylation.
- MAP3K8 activates MAP3K14 by phosphorylation.
- MAP3K14 activates the complex of IKBKB + IKBKG + CHUK by phosphorylation.
- GSK3B inhibits NFATC2/NFATC1/NFATC3 by phosphorylation.
- PIK3CA group is linked to AKT1/AKT3/AKT2 via Phosphatidylinositol-3,4,5-trisphosphate.
- PIK3CA group is linked to PDPK1 (relation type not given).
- PDPK1 activates AKT1/AKT3/AKT2 by phosphorylation.
- BCL10 binds MAP3K7.
- The complex of MALT1 + BCL10 + CARD11 activates IKBKG by ubiquitination.
- MAP2K7 activates MAP3K7 and MAPK9/MAPK10/MAPK8 by phosphorylation.
- MAPK9/MAPK10/MAPK8 activates FOS/JUN by phosphorylation.
- ICOS activates CD40LG and PIK3CA group.

Genes
- PIK3CA (110128409): phosphatidylinositol-4,5-bisphosphate 3-kinase catalytic subunit alpha/beta/delta [K00922; EC 2.7.1.153]
- PIK3CD (110133401): phosphatidylinositol-4,5-bisphosphate 3-kinase catalytic subunit alpha/beta/delta [K00922; EC 2.7.1.153]
- PLCG1 (110122277): phosphatidylinositol phospholipase C, gamma-1 [K01116; EC 3.1.4.11]
- CDK4 (110124902): cyclin-dependent kinase 4 [K02089; EC 2.7.11.22]
- NFKB1 (110142656): nuclear factor NF-kappa-B p105 subunit [K02580]
- NFKBIB (110122787): NF-kappa-B inhibitor beta [K02581]
- PIK3R3 (110127085): phosphoinositide-3-kinase regulatory subunit alpha/beta/delta [K02649]
- PIK3R2 (110131686): phosphoinositide-3-kinase regulatory subunit alpha/beta/delta [K02649]
- PIK3R1 (110151992): phosphoinositide-3-kinase regulatory subunit alpha/beta/delta [K02649]
- HRAS (110149624): GTPase HRas [K02833]
- GSK3B (110142510): glycogen synthase kinase 3 beta [K03083; EC 2.7.11.26]
- SOS2 (110141951): son of sevenless [K03099]
- SOS1 (110144117): son of sevenless [K03099]
- TNF (110146721): tumor necrosis factor superfamily, member 2 [K03156]
- CD40LG (110126004): (RefSeq) CD40 ligand [K03161]
- PPP2R1B (110130345): serine/threonine-protein phosphatase 2A regulatory subunit A [K03456]
- PPP2R1A (110148910): serine/threonine-protein phosphatase 2A regulatory subunit A [K03456]
- PPP3CA (110131528): serine/threonine-protein phosphatase 2B catalytic subunit [K04348; EC 3.1.3.16]
- PPP3CB (110138249): serine/threonine-protein phosphatase 2B catalytic subunit [K04348; EC 3.1.3.16]
- PPP3CC (110141186): serine/threonine-protein phosphatase 2B catalytic subunit [K04348; EC 3.1.3.16]
- RASGRP1 (110152013): RAS guanyl-releasing protein 1 [K04350]
- PPP2R2A (110122190): serine/threonine-protein phosphatase 2A regulatory subunit B [K04354]
- PPP2R2C (110124267): serine/threonine-protein phosphatase 2A regulatory subunit B [K04354]
- PPP2R2B (110134216): serine/threonine-protein phosphatase 2A regulatory subunit B [K04354]
- GRB2 (110132416): growth factor receptor-bound protein 2 [K04364]
- RAF1 (110124147): RAF proto-oncogene serine/threonine-protein kinase [K04366; EC 2.7.11.1]
- MAP2K1 (110126920): mitogen-activated protein kinase kinase 1 [K04368; EC 2.7.12.2]
- MAP2K2 (110138343): mitogen-activated protein kinase kinase 2 [K04369; EC 2.7.12.2]
- MAPK3 (110131754): mitogen-activated protein kinase 1/3 [K04371; EC 2.7.11.24]
- 110134021: mitogen-activated protein kinase 1/3 [K04371; EC 2.7.11.24]
- MAPK1 (110147721): mitogen-activated protein kinase 1/3 [K04371; EC 2.7.11.24]
- FOS (110140141): proto-oncogene protein c-fos [K04379]
- PPP2CB (110128335): serine/threonine-protein phosphatase 2A catalytic subunit [K04382; EC 3.1.3.16]
- PPP2CA (110146930): serine/threonine-protein phosphatase 2A catalytic subunit [K04382; EC 3.1.3.16]
- CDC42 (110125481): cell division control protein 42 [K04393]
- PAK1 (110151733): p21-activated kinase 1 [K04409; EC 2.7.11.1]
- PAK2 (110133747): p21-activated kinase 2 [K04410; EC 2.7.11.1]
- MAP3K8 (110151979): mitogen-activated protein kinase kinase kinase 8 [K04415; EC 2.7.11.25]
- MAP3K7 (110123644): mitogen-activated protein kinase kinase kinase 7 [K04427; EC 2.7.11.25]
- MAP2K7 (110140432): mitogen-activated protein kinase kinase 7 [K04431; EC 2.7.12.2]
- MAPK9 (110124700): mitogen-activated protein kinase 8/9/10 (c-Jun N-terminal kinase) [K04440; EC 2.7.11.24]
- MAPK10 (110142760): mitogen-activated protein kinase 8/9/10 (c-Jun N-terminal kinase) [K04440; EC 2.7.11.24]
- MAPK8 (110152500): mitogen-activated protein kinase 8/9/10 (c-Jun N-terminal kinase) [K04440; EC 2.7.11.24]
- MAPK14 (110126246): p38 MAP kinase [K04441; EC 2.7.11.24]
- MAPK13 (110126266): p38 MAP kinase [K04441; EC 2.7.11.24]
- MAPK11 (110130173): p38 MAP kinase [K04441; EC 2.7.11.24]
- MAPK12 (110130210): p38 MAP kinase [K04441; EC 2.7.11.24]
- NFATC1 (110126137): nuclear factor of activated T-cells, cytoplasmic 1 [K04446]
- JUN (110145522): transcription factor AP-1 [K04448]
- AKT1 (110139687): RAC serine/threonine-protein kinase [K04456; EC 2.7.11.1]
- AKT3 (110144907): RAC serine/threonine-protein kinase [K04456; EC 2.7.11.1]
- AKT2 (110150104): RAC serine/threonine-protein kinase [K04456; EC 2.7.11.1]
- MAP3K14 (110124793): mitogen-activated protein kinase kinase kinase 14 [K04466; EC 2.7.11.25]
- CHUK (110122947): inhibitor of nuclear factor kappa-B kinase subunit alpha [K04467; EC 2.7.11.10]
- RHOA (110152257): Ras homolog gene family, member A [K04513]
- IFNG (110129984): interferon gamma [K04687]
- NFKBIA (110122883): NF-kappa-B inhibitor alpha [K04734]
- RELA (110145932): transcription factor p65 [K04735]
- CSF2 (110146215): granulocyte-macrophage colony-stimulating factor [K05427]
- IL5 (110141109): interleukin 5 [K05428]
- IL2 (110130303): interleukin 2 [K05429]
- IL4 (110134351): interleukin 4 [K05430]
- IL10 (110141874): interleukin 10 [K05443]
- PTPN6 (110128140): tyrosine-protein phosphatase non-receptor type 6 [K05697; EC 3.1.3.48]
- FYN (110135382): tyrosine-protein kinase Fyn [K05703; EC 2.7.10.2]
- VAV3 (110122172): guanine nucleotide exchange factor VAV [K05730]
- VAV2 (110149892): guanine nucleotide exchange factor VAV [K05730]
- VAV1 (110152977): guanine nucleotide exchange factor VAV [K05730]
- PAK3 (110143816): p21-activated kinase 3 [K05733; EC 2.7.11.1]
- PAK6 (110124033): p21-activated kinase 6 [K05735; EC 2.7.11.1]
- PAK5 (110147781): p21-activated kinase 5 [K05736; EC 2.7.11.1]
- LCK (110138784): lymphocyte cell-specific protein tyrosine kinase [K05856; EC 2.7.10.2]
- PPP3R2 (110127427): serine/threonine-protein phosphatase 2B regulatory subunit [K06268]
- PPP3R1 (110128066): serine/threonine-protein phosphatase 2B regulatory subunit [K06268]
- PDPK1 (110139606): 3-phosphoinositide dependent protein kinase-1 [K06276; EC 2.7.11.1]
- CD3D (110133012): (RefSeq) T-cell surface glycoprotein CD3 delta chain isoform X2 [K06450]
- CD3E (110133044): (RefSeq) T-cell surface glycoprotein CD3 epsilon chain [K06451]
- CD3G (110133011): (RefSeq) T-cell surface glycoprotein CD3 gamma chain [K06452]
- CD247 (110134615): (RefSeq) T-cell surface glycoprotein CD3 zeta chain isoform X1 [K06453]
- CD4 (110128124): (RefSeq) T-cell surface glycoprotein CD4 isoform X1 [K06454]
- CD8A (110134809): (RefSeq) T-cell surface glycoprotein CD8 alpha chain [K06458]
- CD8B (110134795): (RefSeq) T-cell surface glycoprotein CD8 beta chain [K06459]
- PTPRC (110148130): (RefSeq) receptor-type tyrosine-protein phosphatase C isoform X2 [K06478; EC 3.1.3.48]
- CTLA4 (110135742): (RefSeq) cytotoxic T-lymphocyte protein 4 isoform X1 [K06538]
- ICOS (110135743): (RefSeq) inducible T-cell costimulator [K06713]
- PDCD1 (110150275): (RefSeq) programmed cell death protein 1 isoform X1 [K06744]
- IKBKB (110129762): inhibitor of nuclear factor kappa-B kinase subunit beta [K07209; EC 2.7.11.10]
- IKBKG (110137460): inhibitor of nuclear factor kappa-B kinase subunit gamma [K07210]
- 110124975: tyrosine-protein phosphatase non-receptor type 11 [K07293; EC 3.1.3.48]
- PTPN11 (110144284): tyrosine-protein phosphatase non-receptor type 11 [K07293; EC 3.1.3.48]
- ZAP70 (110145456): tyrosine-protein kinase ZAP-70 [K07360; EC 2.7.10.2]
- LCP2 (110125776): lymphocyte cytosolic protein 2 [K07361]
- LAT (110152731): linker for activation of T cells family member 1 [K07362]
- ITK (110137187): IL2-inducible T-cell kinase [K07363; EC 2.7.10.2]
- TEC (110128845): tyrosine-protein kinase Tec [K07364; EC 2.7.10.2]
- NCK1 (110147838): NCK adaptor protein 1 [K07365]
- GRAP2 (110126970): GRB2-related adaptor protein 2 [K07366]
- CARD11 (110146714): caspase recruitment domain-containing protein 11 [K07367]
- BCL10 (110127152): B-cell CLL/lymphoma 10 [K07368]
- MALT1 (110150333): mucosa-associated lymphoid tissue lymphoma translocation protein 1 [K07369; EC 3.4.22.-]
- KRAS (110147304): GTPase KRas [K07827]
- NRAS (110126290): GTPase NRas [K07828]
- PPP2R3C (110122917): serine/threonine-protein phosphatase 2A regulatory subunit B'' [K11583]
- PPP2R3A (110134580): serine/threonine-protein phosphatase 2A regulatory subunit B'' [K11583]
- PPP2R3B (110145158): serine/threonine-protein phosphatase 2A regulatory subunit B'' [K11583]
- PPP2R5B (110136233): serine/threonine-protein phosphatase 2A regulatory subunit B' [K11584]
- PPP2R5A (110145611): serine/threonine-protein phosphatase 2A regulatory subunit B' [K11584]
- PPP2R5C (110150526): serine/threonine-protein phosphatase 2A regulatory subunit B' [K11584]
- PPP2R5D (110151028): serine/threonine-protein phosphatase 2A regulatory subunit B' [K11584]
- PPP2R5E (110151045): serine/threonine-protein phosphatase 2A regulatory subunit B' [K11584]
- DLG1 (110133739): disks large protein 1 [K12076]
- NFATC2 (110134368): nuclear factor of activated T-cells, cytoplasmic 2 [K17332]
- NFATC3 (110131983): nuclear factor of activated T-cells, cytoplasmic 3 [K17333]
- PRKCQ (110151200): novel protein kinase C theta type [K18052; EC 2.7.11.13]
- CBLB (110139567): E3 ubiquitin-protein ligase CBL-B [K22517; EC 2.3.2.27]

This pathway is T cell receptor signaling pathway - Odocoileus virginianus (white-tailed deer).
KEGG pathway ovr04660
Class: Organismal Systems > Immune system

Activation of T lymphocytes is a key event for an efficient response of the immune system. It requires the involvement of the T-cell receptor (TCR) as well as costimulatory molecules such as CD28. Engagement of these receptors through the interaction with a foreign antigen associated with major histocompatibility complex molecules and CD28 counter-receptors B7.1/B7.2, respectively, results in a series of signaling cascades. These cascades comprise an array of protein-tyrosine kinases, phosphatases, GTP-binding proteins and adaptor proteins that regulate generic and specialised functions, leading to T-cell proliferation, cytokine production and differentiation into effector cells.
